Organism: Eragrostis curvula
Source: MapMan bin assignment (PLAZA 5.0)

Handover factor (1):
EJB05_12221

Stromal sorting factor (1):
EJB05_24606

SRP43-SRP54 transit complex (3):
EJB05_29455 EJB05_29454 EJB05_08129

Receptor (2):
EJB05_18832, EJB05_18909

Insertase (4):
EJB05_03527, EJB05_03554, EJB05_31539, EJB05_31573

MapMan bin: Protein translocation > chloroplast > thylakoid membrane SRP insertion system
Identifier: 23.1.7
Parent bin: Protein translocation > chloroplast
Child terms with annotated genes: Protein translocation > chloroplast > thylakoid membrane SRP insertion system > TIC-to-SRP handover factor (LTD) (1); Protein translocation > chloroplast > thylakoid membrane SRP insertion system > stromal sorting factor (STIC2) (1); Protein translocation > chloroplast > thylakoid membrane SRP insertion system > SRP43-SRP54 transit complex (3); Protein translocation > chloroplast > thylakoid membrane SRP insertion system > SRP receptor protein (cpFtsY) (2); Protein translocation > chloroplast > thylakoid membrane SRP insertion system > membrane insertase (ALB3/ALB4) (4)
